Pantothenate/CoA biosynthesis in Cyanobium gracile PCC 6307

Genome GCF_000316515.1 (Cyanobacteriota); 6 of 13 orthologous groups present.

- PanB, Ketopantoate hydroxymethyltransferase (COG0413; EC 2.1.2.11): CYAGR_RS06400 (WP_043326684.1, 280 aa)
- GadA, Aspartate 1-decarboxylase (COG0076; EC 4.1.1.11): CYAGR_RS02185 (WP_051017012.1, 457 aa), CYAGR_RS11290 (WP_015109942.1, 465 aa)
- PanC, Pantothenate synthetase (pantoate--beta-alanine ligase, AMP-forming) (COG0414; EC 6.3.2.1): CYAGR_RS07740 (WP_043326823.1, 524 aa)
- CoaBC, Phosphopantothenoylcysteine synthetase (COG0452; EC 4.1.1.36;EC 6.3.2.5): CYAGR_RS08905 (WP_015109470.1, 452 aa)
- CoaD, Phosphopantetheine adenylyltransferase (COG0669; EC 2.7.7.3): CYAGR_RS02650 (WP_015108219.1, 167 aa)
- CoaE, Dephospho-CoA kinase (COG0237; EC 2.7.1.24): CYAGR_RS12880 (WP_015110270.1, 204 aa)
Not found in this genome: PanE (COG1893), PanD (COG0853), aPPS (COG1701), CoaA (COG1072), PanK (COG5146), PoK (COG1829), CAB4 (COG1019)
